# IgSF CAM signaling - Tachyglossus aculeatus (Australian echidna)
KEGG pathway tacu04517
Organism: Tachyglossus aculeatus (Australian echidna) (Eukaryotes > Animals > Mammals > Monotremata)
Derived from the reference map by orthology, which does not show that the pathway is active here.
Only part of this genome's gene assignments is listed here.

Interactions and regulation (reference wiring, genes placed by orthology):
* NRCAM binds NRCAM.
* NRCAM activates PLXNA3 group (PLXNA3, PLXNA2, PLXNA4, PLXNA1), ANK2/ANK3, EZR and KCNQ2/KCNQ3.
* ANK2/ANK3 binds SPTBN5 group (SPTBN5, SPTBN1, SPTBN4, SPTAN1, SPTBN2).
* EZR binds ACTG1 group (ACTG1, ACTL8, ACTB, 119946230 [ACTB_G1]).
* F11R binds F11R.
* F11R activates AFDN, RAPGEF6/RAPGEF2, the complex of PARD3 + PARD6A/PARD6B/PARD6G and TJP2.
* RAPGEF6/RAPGEF2 activates RAP1A/RAP1B.
* AFDN activates RAP1A/RAP1B.
* NFASC binds NRCAM.
* CNTN1 binds NRCAM.
* GLDN binds NRCAM.
* NTN1/NTN3 binds DCC.
* DCC activates PTK2, NCK1, PAK1 and PLCG1/PLCG2.
* PTK2 activates FYN/SRC.
* FYN/SRC activates RHOA/119929709 [RHOA].
* PLCG1/PLCG2 activates D-myo-Inositol 1,4,5-trisphosphate.
* PAK1 activates CDC42 and RAC1.
* NCK1 activates CDC42 and RAC1.
* NTN1/NTN3 binds the complex of UNC5B group (UNC5B, UNC5D, UNC5C, UNC5A) + DCC.
* The complex of UNC5B group + DCC activates PTPN11/119928905 [PTPN11].
* SRC activates the complex of UNC5B group + DCC by phosphorylation.
* PTK2 activates the complex of UNC5B group + DCC by phosphorylation.
* ITGA5/ITGB3 binds F11R.
* ITGAL/ITGB2 binds F11R.
* JAM2/JAM3 binds JAM2.
* JAM2 activates the complex of PARD3 + PARD6A/PARD6B/PARD6G and TJP2.
* ITGA4/ITGB1 binds JAM2.
* JAM2/JAM3 binds JAM3.
* JAM3 activates the complex of PARD3 + PARD6A/PARD6B/PARD6G and TJP2.
* CXADR binds JAM3.
* ITGB2 binds JAM3.
* L1CAM binds L1CAM.
* L1CAM activates KDR, FGFR1, the complex of NRP1 + PLXNA3 group, ANK2/ANK3 and EZR.
* CNTN1 binds L1CAM.
* GLDN binds NFASC.
* NFASC activates ANK2/ANK3, EZR and SCN8A.
* SLIT1/SLIT2 binds ROBO1/ROBO2.
* ROBO1/ROBO2 activates ABL1.
* ROBO1/ROBO2 inhibits AKT1/AKT3/AKT2.
* ABL1 inhibits CTNNB1 by phosphorylation.
* CTNNB1 binds CDH2.
* AKT1/AKT3/AKT2 inhibits GSK3B by phosphorylation.
* GSK3B inhibits CTNNB1 by phosphorylation.
* ROBO3 activates ROBO1/ROBO2.
* ITGA5/ITGB3 binds JAM3.
* IGSF5 binds IGSF5.
* IGSF5 activates MAGI1.
* JAML/JAM3 binds CXADR.
* CXADR activates MPDZ, MAGI1 and RAPGEF6.
* MAGI1 activates RAP1A/RAP1B.
* RAPGEF6 activates RAP1A/RAP1B.
* CXADR binds CXADR.
* NRCAM binds NFASC.
* The complex of CNTNAP1 + CNTN1 binds NFASC.
* SLIT2 binds ROBO2.
* ROBO2 inhibits NCK1.
* NCK1 activates the complex of WASL + PAK6 group (PAK6, PAK1, PAK2, PAK3, PAK5).
* The complex of WASL + PAK6 group activates ACTG1 group.
* NPHS1 activates NCK1.
* ESAM binds ESAM.
* ESAM activates MAGI1.
* CLMP binds CLMP.
* JAML binds JAML.
* CXADR binds JAML.
* CNTN1 binds CNTN1.
* CNTN1 activates EPB41L3/EPB41L1/EPB41L2 and FYN.
* EPB41L3/EPB41L1/EPB41L2 binds SPTAN1/SPTBN2.
* NFASC binds CNTN1.
* L1CAM binds CNTN1.
* NRCAM binds CNTN1.
* PTPRZ1 binds CNTN1.
* CNTNAP1 activates CNTN1.
* SLIT2 binds the complex of ROBO1 + ROBO4.
* The complex of ROBO1 + ROBO4 activates UNC5B group, CDC42, PXN and GIT1.
* UNC5B group inhibits KDR.
* GIT1 inhibits ARF6/119945843 [ARF6].
* ARF6/119945843 [ARF6] activates RAC1.
* PXN inhibits ARF6/119945843 [ARF6].
* CDC42 activates BAIAP2.
* BAIAP2 indirectly activates ACTG1 group.
* ITGA4/ITGB1 binds JAML.
* PTPRD/PTPRF/PTPRS binds PTPRD/PTPRF/PTPRS.
* PTPRD/PTPRF/PTPRS activates PPFIA4 group (PPFIA4, PPFIA3, PPFIA2, PPFIA1), the complex of CASKIN2/CASKIN1 + CASK and TRIO.
* PPFIA4 group activates ERC1, RIMS1, GIT1 and GRIP1/GRIP2.
* TRIO activates RHOA/119929709 [RHOA] and RAC1.
* LRRC4B binds PTPRD/PTPRF/PTPRS.
* LRRC4C binds PTPRF.
* NPHS1 binds NPHS1.
* NPHS1 activates CD2AP and the complex of PARD3 + PARD6A/PARD6B/PARD6G.
* NCK1 indirectly activates WASL.
* WASL indirectly activates ARPC5L group (ARPC5L, ARPC5, ARPC4, ARPC3, ARPC1A, ARPC1B, ACTR3, ACTR3B, ACTR2, ARPC2).
* ARPC5L group activates ACTG1 group.
* CD2AP indirectly activates NPHS2.
* NPHS2 activates TRPC6 and ACTG1 group.
* MAGI1/MAGI2 activates ACTG1 group.
* NTRK3 binds PTPRS.
* PTPRS activates CTNNB1 by dephosphorylation.
* CTNNB1 binds 119934252 [CDH1].
* SLITRK1 group (SLITRK1, SLITRK5, SLITRK6, SLITRK2) binds PTPRS.
* IL1RAPL2/IL1RAPL1 binds PTPRD.
* PTPRD activates MTSS2/MTSS1.
* IL1RAP binds PTPRD.
* NLGN1 group (NLGN1, NLGN3, NLGN4X, NLGN2) binds PTPRD.
* MPZ binds MPZ.
* MPZ activates 119945449 [PMP2] and PMP22.
* FGB/FGG/119935669 [FGA] binds ICAM1.
* ICAM1 indirectly activates PRKCA/PRKCB/PRKCG via Calcium cation.
* ICAM1 indirectly activates RHOA/RAC1/119929709 [RHOA].
* ICAM1 activates MSN/RDX/EZR and ACTN1/ACTN4.
* RHOA/RAC1/119929709 [RHOA] indirectly activates PTK2, BCAR1, PXN and MYLK/MYLK3/MYLK4.
* RHOA/RAC1/119929709 [RHOA] activates MSN/RDX/EZR and ACTN1/ACTN4.
* ACTN1/ACTN4 binds ACTG1 group.
* MSN/RDX/EZR binds ACTG1 group.
* PRKCA/PRKCB/PRKCG indirectly activates MAPK13 group (MAPK13, MAPK14, MAPK11, MAPK12), MAPK8/MAPK10/MAPK9 and MAPK3.
* ITGB2 binds ICAM1.
* ITGAL/ITGB2 binds ICAM1 and ICAM3.
* ICAM3 activates MSN/RDX/EZR and ACTN1/ACTN4.
* SLITRK1/SLITRK3/SLITRK2 binds PTPRD.
* NECTIN3/NECTIN1/NECTIN4 binds NECTIN1.
* NECTIN1 activates AFDN.
* AFDN activates LMO7, ACTN1/ACTN4, SORBS1, VCL and CDC42.
* LMO7 activates ACTG1 group.
* ACTN1/ACTN4 activates ACTG1 group.
* CDC42 indirectly activates IQGAP1.
* RAP1A/RAP1B indirectly activates IQGAP1.
* SORBS1 activates ACTG1 group.
* VCL activates ACTG1 group.
* NECTIN3/NECTIN2/119946111 [NECTIN2] binds NECTIN2/119946111 [NECTIN2].
* NECTIN2/119946111 [NECTIN2] activates AFDN.
* GD1b/D-Galactosyl-N-acetyl-D-galactosaminyl-(N-acetylneuraminyl)-D-galactosyl-D-glucosylceramide/N-Acetylneuraminyl-D-galactosyl-N-acetyl-D-galactosaminyl-(N-acetylneuraminyl)-D-galactosyl-D-glucosylceramide binds MAG.
* MAG activates TUBB4A group (TUBB4A, TUBB6, TUBB1, TUBB3, TUBB4B, TUBB, 119932961 [TUBA], 119946685 [TUBB], 119946686 [TUBB]) and DYNLL2/DYNLL1.
* 119919786 [CLEC4L_M] binds ICAM3.
* SLAMF1 binds SLAMF1.
* SLAMF1 activates SH2D1A, SH2D1B, PTPN6/PTPN11/119928905 [PTPN11], INPP5D and CSK.
* SH2D1A activates FYN/LCK.
* FYN/LCK activates PRKCQ and INPP5D by phosphorylation.
* INPP5D indirectly activates DOK2.
* DOK2 indirectly activates RASA1.
* SH2D1B activates FYN.
* FYN activates PLCG1/PLCG2 by phosphorylation.
* PLCG1/PLCG2 indirectly activates Calcium cation.
* PLCG1/PLCG2 indirectly activates MAPK3.
* 119947385 [CD244] binds CD48.
* CD48 activates SH2D1A, SH2D1B, PTPN6/PTPN11/119928905 [PTPN11], INPP5D and CSK.
* NECTIN3 group (NECTIN3, NECTIN1, NECTIN2, NECTIN4, 119946111 [NECTIN2]) binds NECTIN3.
* NECTIN3 activates AFDN.
* NECTIN1/NECTIN4 binds NECTIN4.
* NECTIN4 activates AFDN.
* CADM4 group (CADM4, CADM1, CADM2, CADM3, NECTIN1) binds CADM3.
* CADM3 activates CASK, PALS2 and EPB41L3/EPB41L1/EPB41L2.
* PALS2 indirectly activates ACTG1 group.
* CASK indirectly activates ACTG1 group.
* EPB41L3/EPB41L1/EPB41L2 indirectly activates ACTG1 group.
* CADM1 group (CADM1, CADM2, NECTIN3, CADM3) binds CADM1.
* CADM1 activates CASK, PALS2 and EPB41L3/EPB41L1/EPB41L2.
* CD48 binds 119947385 [CD244].
* 119947385 [CD244] activates SH2D1A, SH2D1B, PTPN6/PTPN11/119928905 [PTPN11], INPP5D and CSK.
* 119947398 [CD84] binds 119947398 [CD84].
* 119947398 [CD84] activates SH2D1A, SH2D1B, PTPN6/PTPN11/119928905 [PTPN11], INPP5D and CSK.
* CRTAM binds CADM1.
* GRB2 activates LCP2.
* GRB2 indirectly activates PIK3R1 group (PIK3R1, PIK3R2, PIK3CB, PIK3CD, PIK3CA, 119939968 [PIK3R1_2_3]).
* PIK3R1 group indirectly activates AKT1/AKT3/AKT2.
* AKT1/AKT3/AKT2 inhibits FOXO1 by phosphorylation.
* LCP2 indirectly activates VAV2/VAV3/VAV1.
* VAV2/VAV3/VAV1 indirectly activates PLCG1/PLCG2.
* GRB2 activates INPP5D.
* INPP5D indirectly inhibits MAP2K1/MAP2K2, PIK3R1 group and TRAF6.
* 119938136 [CD80] binds CD28.
* CD28 activates PIK3R1 group and GRB2.
* PIK3R1 group indirectly activates PDPK1.
* PDPK1 indirectly activates AKT1/AKT3/AKT2.
* CD86 binds CD28.

Genes:
* MYLK (119932324): myosin-light-chain kinase [K00907; EC 2.7.11.18]
* MYLK3 (119934990): myosin-light-chain kinase [K00907; EC 2.7.11.18]
* MYLK4 (119946660): myosin-light-chain kinase [K00907; EC 2.7.11.18]
* PIK3CB (119925316): phosphatidylinositol-4,5-bisphosphate 3-kinase catalytic subunit alpha/beta/delta [K00922; EC 2.7.1.153]
* PIK3CD (119928657): phosphatidylinositol-4,5-bisphosphate 3-kinase catalytic subunit alpha/beta/delta [K00922; EC 2.7.1.153]
* PIK3CA (119950473): phosphatidylinositol-4,5-bisphosphate 3-kinase catalytic subunit alpha/beta/delta [K00922; EC 2.7.1.153]
* PLCG1 (119931346): phosphatidylinositol phospholipase C, gamma-1 [K01116; EC 3.1.4.11]
* CTNNB1 (119950402): catenin beta 1 [K02105]
* 119939968: phosphoinositide-3-kinase regulatory subunit alpha/beta/delta [K02649]
* PIK3R1 (119944606): phosphoinositide-3-kinase regulatory subunit alpha/beta/delta [K02649]
* PIK3R2 (119950141): phosphoinositide-3-kinase regulatory subunit alpha/beta/delta [K02649]
* PRKCA (119937530): classical protein kinase C alpha type [K02677; EC 2.7.11.13]
* GSK3B (119938249): glycogen synthase kinase 3 beta [K03083; EC 2.7.11.26]
* INPP5D (119930937): phosphatidylinositol-3,4,5-trisphosphate 5-phosphatase 1 [K03084; EC 3.1.3.86]
* TRAF6 (119943574): TNF receptor-associated factor 6 [K03175; EC 2.3.2.27]
* 119935669: fibrinogen alpha chain [K03903]
* FGB (119935658): fibrinogen beta chain [K03904]
* FGG (119935690): fibrinogen gamma chain [K03905]
* PARD3 (119936107): partitioning defective protein 3 [K04237]
* RASA1 (119944812): Ras GTPase-activating protein 1 [K04352]
* RAP1A (119930702): Ras-related protein Rap-1A [K04353]
* FGFR1 (119928140): fibroblast growth factor receptor 1 [K04362; EC 2.7.10.1]
* GRB2 (119921987): growth factor receptor-bound protein 2 [K04364]
* MAP2K1 (119946061): mitogen-activated protein kinase kinase 1 [K04368; EC 2.7.12.2]
* MAP2K2 (119949207): mitogen-activated protein kinase kinase 2 [K04369; EC 2.7.12.2]
* MAPK3 (119942057): mitogen-activated protein kinase 1/3 [K04371; EC 2.7.11.24]
* RAC1 (119941935): Ras-related C3 botulinum toxin substrate 1 [K04392]
* CDC42 (119928210): cell division control protein 42 [K04393]
* PAK1 (119941465): p21-activated kinase 1 [K04409; EC 2.7.11.1]
* PAK2 (119931143): p21-activated kinase 2 [K04410; EC 2.7.11.1]
* MAPK8 (119925914): mitogen-activated protein kinase 8/9/10 (c-Jun N-terminal kinase) [K04440; EC 2.7.11.24]
* MAPK10 (119947643): mitogen-activated protein kinase 8/9/10 (c-Jun N-terminal kinase) [K04440; EC 2.7.11.24]
* MAPK9 (119949288): mitogen-activated protein kinase 8/9/10 (c-Jun N-terminal kinase) [K04440; EC 2.7.11.24]
* MAPK13 (119930896): p38 MAP kinase [K04441; EC 2.7.11.24]
* MAPK14 (119930897): p38 MAP kinase [K04441; EC 2.7.11.24]
* MAPK11 (119937134): p38 MAP kinase [K04441; EC 2.7.11.24]
* MAPK12 (119937152): p38 MAP kinase [K04441; EC 2.7.11.24]
* AKT1 (119920101): RAC serine/threonine-protein kinase [K04456; EC 2.7.11.1]
* AKT3 (119940742): RAC serine/threonine-protein kinase [K04456; EC 2.7.11.1]
* AKT2 (119945990): RAC serine/threonine-protein kinase [K04456; EC 2.7.11.1]
* 119929709: Ras homolog gene family, member A [K04513]
* RHOA (119950347): Ras homolog gene family, member A [K04513]
* APP (119945079): amyloid beta A4 protein [K04520]
* IL1RAP (119930633): interleukin 1 receptor accessory protein [K04723]
* SCN8A (119933048): voltage-gated sodium channel type VIII alpha [K04840]
* 119946506: potassium voltage-gated channel Shaker-related subfamily A member 1 [K04874]
* KCNA2 (119930623): potassium voltage-gated channel Shaker-related subfamily A member 2 [K04875]
* KCNA4 (119943506): potassium voltage-gated channel Shaker-related subfamily A member 4 [K04877]
* 119946452: potassium voltage-gated channel Shaker-related subfamily A member 6 [K04879]
* KCNQ2 (119931357): potassium voltage-gated channel KQT-like subfamily member 2 [K04927]
* KCNQ3 (119940178): potassium voltage-gated channel KQT-like subfamily member 3 [K04928]
* TRPC6 (119941441): transient receptor potential cation channel subfamily C member 6 [K04969]
* KDR (119947676): kinase insert domain protein receptor [K05098; EC 2.7.10.1]
* NTRK3 (119928383): neurotrophic tyrosine kinase, receptor type 3 [K05101; EC 2.7.10.1]
* IL1RAPL2 (119930134): interleukin 1 receptor accessory protein-like [K05170]
* IL1RAPL1 (119937704): interleukin 1 receptor accessory protein-like [K05170]
* 119938136: CD80 antigen [K05412]
* CD86 (119938347): CD86 antigen [K05413]
* BAIAP2 (119922004): BAI1-associated protein 2 [K05627]
* MAGI2 (119920791): atrophin-1 interacting protein 1 [K05629]
* MAGI1 (119950420): atrophin-1 interacting protein 3 (BAI1-associated protein 1) [K05631]
* 119934252: cadherin 1, type 1, E-cadherin [K05689]
* ACTG1 (119923464): (RefSeq) actin, cytoplasmic 2 [K05692]
* ACTL8 (119928891): (RefSeq) actin-like protein 8 [K05692]
* ACTB (119941909): (RefSeq) actin, cytoplasmic 1 [K05692]
* 119946230: actin, cytoplasmic type 5 [K05692]
* PTPRF (119940409): receptor-type tyrosine-protein phosphatase F [K05695; EC 3.1.3.48]
* PTPN6 (119946604): tyrosine-protein phosphatase non-receptor type 6 [K05697; EC 3.1.3.48]
* ACTN1 (119944534): actinin alpha 1/4 [K05699]
* ACTN4 (119945831): actinin alpha 1/4 [K05699]
* VCL (119925468): vinculin [K05700]
* AFDN (119944740): afadin [K05702]
* FYN (119940689): tyrosine-protein kinase Fyn [K05703; EC 2.7.10.2]
* SRC (119931526): tyrosine-protein kinase Src [K05704; EC 2.7.10.2]
* ITGAL (119942545): integrin alpha L [K05718]
* ITGB1 (119936233): integrin beta 1 [K05719]
* PTK2 (119940442): focal adhesion kinase 1 [K05725; EC 2.7.10.2]
* BCAR1 (119934200): breast cancer anti-estrogen resistance 1 [K05726]
* CSK (119946112): C-terminal Src kinase [K05728; EC 2.7.10.4]
* VAV2 (119926571): guanine nucleotide exchange factor VAV [K05730]
* VAV3 (119926572): guanine nucleotide exchange factor VAV [K05730]
* VAV1 (119950267): guanine nucleotide exchange factor VAV [K05730]
* PAK3 (119929809): p21-activated kinase 3 [K05733; EC 2.7.11.1]
* PAK6 (119920957): p21-activated kinase 6 [K05735; EC 2.7.11.1]
* PAK5 (119932426): p21-activated kinase 5 [K05736; EC 2.7.11.1]
* GIT1 (119939169): G protein-coupled receptor kinase interactor 1 [K05737]
* ARPC5L (119927244): actin related protein 2/3 complex, subunit 5 [K05754]
* ARPC5 (119938202): actin related protein 2/3 complex, subunit 5 [K05754]
* ARPC4 (119950001): actin related protein 2/3 complex, subunit 4 [K05755]
* ARPC3 (119942846): actin related protein 2/3 complex, subunit 3 [K05756]
* ARPC1A (119942586): actin related protein 2/3 complex, subunit 1A/1B [K05757]
* ARPC1B (119942827): actin related protein 2/3 complex, subunit 1A/1B [K05757]
* ARPC2 (119925508): actin related protein 2/3 complex, subunit 2 [K05758]
* PXN (119942097): paxillin [K05760]
* RDX (119941225): radixin [K05762]
* MSN (119929958): moesin [K05763]
* LYN (119945472): tyrosine-protein kinase Lyn [K05854; EC 2.7.10.2]
* LCK (119938126): lymphocyte cell-specific protein tyrosine kinase [K05856; EC 2.7.10.2]
* PLCG2 (119934772): phosphatidylinositol phospholipase C, gamma-2 [K05859; EC 3.1.4.11]
* NECTIN1 (119934759): poliovirus receptor-related protein 1 [K06081]
* LMO7 (119942290): F-box protein 20 [K06084]
* SORBS1 (119925435): sorbin and SH3 domain containing protein 1 [K06086]
* F11R (119947162): junctional adhesion molecule 1 [K06089]
* PARD6A (119919908): partitioning defective protein 6 [K06093]
* PARD6B (119931628): partitioning defective protein 6 [K06093]
* PARD6G (119949189): partitioning defective protein 6 [K06093]
* MPDZ (119947927): multiple PDZ domain protein [K06095]
* TJP2 (119947802): tight junction protein 2 [K06098]
* CASK (119939972): calcium/calmodulin-dependent serine protein kinase [K06103; EC 2.7.11.1]
* SPTAN1 (119926490): spectrin alpha, non-erythrocytic (fodrin) [K06114]
* SPTBN5 (119920856): spectrin beta, non-erythrocytic 1/4/5 [K06115]
* SPTBN1 (119932533): spectrin beta, non-erythrocytic 1/4/5 [K06115]
* SPTBN4 (119945872): spectrin beta, non-erythrocytic 1/4/5 [K06115]
* PDPK1 (119941960): 3-phosphoinositide dependent protein kinase-1 [K06276; EC 2.7.11.1]
* ITGB2 (119930736): integrin beta 2 [K06464]
* CD28 (119930857): CD28 antigen [K06470]
* CD48 (119946963): CD48 antigen [K06479]
* ITGA4 (119932125): integrin alpha 4 [K06483]
* ITGA5 (119932931): integrin alpha 5 [K06484]
* ICAM3 (119949259): intercellular adhesion molecule 3 [K06486]
* ICAM1 (119949687): intercellular adhesion molecule 1 [K06490]
* NCAM1 (119934977): neural cell adhesion molecule [K06491]
* NCAM2 (119945066): neural cell adhesion molecule [K06491]
* ITGB3 (119935044): integrin beta 3 [K06493]
* 119947398: CD84 antigen [K06511]
* NECTIN2 (119946001): poliovirus receptor-related protein 2 [K06531]
* 119946111: poliovirus receptor-related protein 2 [K06531]
* SLAMF1 (119947252): signaling lymphocytic activation molecule family member 1 [K06536]
* L1CAM (119929653): L1 cell adhesion molecule [K06550]
* 119919786: C-type lectin domain family 4 member L/M [K06563]
* 119947385: natural killer cell receptor 2B4 [K06582]
* NECTIN3 (119945114): poliovirus receptor-related protein 3 [K06592]
* NECTIN4 (119946948): poliovirus receptor-related 4 [K06593]
* ABL1 (119927385): abelson tyrosine-protein kinase 1 [K06619; EC 2.7.10.2]
* NRP1 (119936156): neuropilin 1 [K06724]
* JAM2 (119945091): junctional adhesion molecule 2 [K06735]
* CDH2 (119945422): cadherin 2, type 1, N-cadherin [K06736]
* ROBO1 (119945026): roundabout, axon guidance receptor 1 [K06753]
* ROBO2 (119945061): roundabout, axon guidance receptor 2 [K06754]
* ROBO3 (119934668): roundabout, axon guidance receptor 3 [K06755]
* NRCAM (119933191): neuronal cell adhesion molecule [K06756]
* NFASC (119930408): neurofascin [K06757]
* CNTN1 (119948064): contactin 1 [K06759]
* DCC (119925309): deleted in colorectal carcinoma [K06765]
* MPZ (119947303): myelin protein zero [K06770]
* MAG (119945731): myelin associated glycoprotein [K06771]
* PTPRD (119947979): receptor-type tyrosine-protein phosphatase delta [K06777; EC 3.1.3.48]
* PTPRS (119919860): receptor-type tyrosine-protein phosphatase S [K06778; EC 3.1.3.48]
* CADM3 (119947202): cell adhesion molecule 3 [K06780]
* CADM1 (119934502): cell adhesion molecule 1 [K06781]
* CADM2 (119945086): cell adhesion molecule 2 [K06782]
* CADM4 (119945999): cell adhesion molecule 4 [K06783]
* ROBO4 (119934444): roundabout, axon guidance receptor 4 [K06784]
* JAM3 (119934469): junctional adhesion molecule 3 [K06785]
* IGSF5 (119940350): junctional adhesion molecule 4 [K06786]
* ESAM (119934408): endothelial cell adhesion molecule [K06787]
* CXADR (119945217): coxsackievirus and adenovirus receptor [K06788]
* CLMP (119934454): adipocyte-specific adhesion molecule [K06789]
* PLXNA3 (119929737): plexin A [K06820]
* PLXNA2 (119930600): plexin A [K06820]
* PLXNA4 (119932963): plexin A [K06820]
* PLXNA1 (119950073): plexin A [K06820]
* SLIT1 (119925660): slit 1 [K06838]
* SLIT2 (119932801): slit 2 [K06839]
* NTN1 (119922072): netrin 1 [K06843]
* NTN3 (119941765): netrin 1 [K06843]
* FOXO1 (119941351): forkhead box protein O1 [K07201]
* 119928905: tyrosine-protein phosphatase non-receptor type 11 [K07293; EC 3.1.3.48]
* PTPN11 (119942841): tyrosine-protein phosphatase non-receptor type 11 [K07293; EC 3.1.3.48]
* LCP2 (119950487): lymphocyte cytosolic protein 2 [K07361]
* NCK1 (119929800): NCK adaptor protein 1 [K07365]
* 119932961: tubulin alpha-1C chain isoform X1 [K07374]
* TUBB4A (119919789): tubulin beta [K07375]
* TUBB6 (119928279): tubulin beta [K07375]
* TUBB1 (119931588): tubulin beta [K07375]
* TUBB3 (119934789): tubulin beta [K07375]
* TUBB4B (119946424): tubulin beta [K07375]
* 119946685: tubulin beta [K07375]
* 119946686: tubulin beta [K07375]
* TUBB (119947404): tubulin beta [K07375]
* NLGN1 (119924487): neuroligin [K07378]
* NLGN3 (119929947): neuroligin [K07378]
* NLGN4X (119937614): neuroligin [K07378]
* NLGN2 (119947071): neuroligin [K07378]
* CNTNAP1 (119934882): contactin associated protein 1 [K07379]
* CNTNAP2 (119940124): contactin associated protein-like 2 [K07380]
* UNC5B (119925654): netrin receptor unc-5 [K07521]
* UNC5D (119928825): netrin receptor unc-5 [K07521]
* UNC5C (119947691): netrin receptor unc-5 [K07521]
* UNC5A (119949625): netrin receptor unc-5 [K07521]
* LRRC4C (119943964): netrin-G1 ligand [K07523]
* RAP1B (119936996): Ras-related protein Rap-1B [K07836]
* ARF6 (119936861): ADP-ribosylation factor 6 [K07941]
* 119945843: ADP-ribosylation factor 6 [K07941]
* SH2D1B (119937999): SH2 domain-containing protein 1B [K07989]
* SH2D1A (119930026): SH2 domain-containing protein 1A [K07990]
* EZR (119940370): ezrin [K08007]
* RAPGEF2 (119935552): Rap guanine nucleotide exchange factor 2 [K08018]
* RAPGEF6 (119919965): Rap guanine nucleotide exchange factor 6 [K08020]
* PTPRZ1 (119933715): receptor-type tyrosine-protein phosphatase zeta [K08114; EC 3.1.3.48]
* TRIO (119948866): triple functional domain protein [K08810; EC 2.7.11.1]
* ANK2 (119935859): ankyrin-2 [K09255]
* ANK3 (119925513): ankyrin-3 [K09259]
* MYH10 (119931305): myosin heavy chain 9/10/11/14 [K10352]
* MYH14 (119933050): myosin heavy chain 9/10/11/14 [K10352]
* MYH9 (119936933): myosin heavy chain 9/10/11/14 [K10352]
* MYH11 (119941798): myosin heavy chain 9/10/11/14 [K10352]
* DYNLL2 (119939677): dynein light chain LC8-type [K10418]
* DYNLL1 (119942910): dynein light chain LC8-type [K10418]
* 119933362: myosin light polypeptide 6-like [K12751]
* MYL9 (119931660): myosin regulatory light chain 9 [K12755]
* 119928620: myosin regulatory light chain 12 [K12757]
* CD2AP (119932231): CD2-associated protein [K13738]
* RIMS1 (119930090): regulating synaptic membrane exocytosis protein 1 [K15291]
* ERC1 (119946419): ELKS/RAB6-interacting/CAST family member 1 [K16072]
* LRRC4B (119933575): netrin-G3 ligand [K16360]
* CRTAM (119935082): cytotoxic and regulatory T-cell molecule [K16361]
* GLDN (119931845): gliomedin [K16364]
* IQGAP1 (119931327): Ras GTPase-activating-like protein IQGAP1 [K16848]
* ACTR2 (119932169): actin-related protein 2 [K17260]
* PRKCQ (119921059): novel protein kinase C theta type [K18052; EC 2.7.11.13]
* NPHS2 (119938422): podocin [K18268]
* ACTR3 (119928926): actin-related protein 3 [K18584]
* ACTR3B (119936320): actin-related protein 3 [K18584]
* PMP22 (119937771): peripheral myelin protein 22 [K19289]
* PRKCB (119941816): classical protein kinase C beta type [K19662; EC 2.7.11.13]
* PRKCG (119933556): classical protein kinase C gamma type [K19663; EC 2.7.11.13]
* MTSS2 (119934143): metastasis suppressor protein 1 [K20128]
* MTSS1 (119939936): metastasis suppressor protein 1 [K20128]
* DOK2 (119928517): docking protein 2 [K20234]
* GRIP1 (119937278): glutamate receptor-interacting protein [K20251]
* GRIP2 (119950339): glutamate receptor-interacting protein [K20251]
* CASKIN2 (119921972): CASK-interacting protein [K21952]
* CASKIN1 (119941994): CASK-interacting protein [K21952]
* WASL (119932970): neural Wiskott-Aldrich syndrome protein [K23612]
* SPTBN2 (119943308): spectrin beta, non-erythrocytic 2 [K23932]
* EPB41L3 (119928965): band 4.1-like protein 1/2/3 [K23961]
* EPB41L1 (119931595): band 4.1-like protein 1/2/3 [K23961]
* EPB41L2 (119945019): band 4.1-like protein 1/2/3 [K23961]
* NPHS1 (119945723): nephrin [K24496]
* 119945449: myelin P2 protein [K24977]
* SLITRK1 (119939312): SLIT and NTRK-like protein 1 [K25832]
* SLITRK2 (119929779): SLIT and NTRK-like protein 2 [K25833]
* SLITRK3 (119933307): SLIT and NTRK-like protein 3 [K25834]
* SLITRK5 (119939726): SLIT and NTRK-like protein 5 [K25836]
* SLITRK6 (119939577): SLIT and NTRK-like protein 6 [K25837]
* PPFIA4 (119930541): liprin-alpha [K26226]
* PPFIA3 (119933513): liprin-alpha [K26226]
* PPFIA2 (119937285): liprin-alpha [K26226]
* PPFIA1 (119943236): liprin-alpha [K26226]
* JAML (119934753): junctional adhesion molecule-like [K28137]
* PALS2 (119940232): MAGUK p55 subfamily member 6 [K28619]
